Organism: Aliirhizobium wenxiniae. Proteins placed by automatic annotation (unreviewed entries).

Sub-pathway: succinate from succinyl-CoA (ligase route)
Step 1 of 1: succinate--CoA ligase (ADP-forming) (EC 6.2.1.5); succinate--CoA ligase (GDP-forming) (EC 6.2.1.4). Genes: sucD (HNQ72_004175, A0A7X0D1F8)
  succinate + ATP + CoA = succinyl-CoA + ADP + phosphate [RHEA:17661]
  GTP + succinate + CoA = succinyl-CoA + GDP + phosphate [RHEA:22120]
Step 1 of 1: succinate--CoA ligase (ADP-forming) (EC 6.2.1.5); succinate--CoA ligase (GDP-forming) (EC 6.2.1.4); malate--CoA ligase (EC 6.2.1.9). Genes: sucC (HNQ72_004174, A0A7W9YAG2)
  succinate + ATP + CoA = succinyl-CoA + ADP + phosphate [RHEA:17661]
  GTP + succinate + CoA = succinyl-CoA + GDP + phosphate [RHEA:22120]
  (S)-malate + ATP + CoA = (S)-malyl-CoA + ADP + phosphate [RHEA:26193]

Sub-pathway: fumarate from succinate (eukaryal route)
Step 1 of 1: succinate dehydrogenase (EC 1.3.5.1). Genes: HNQ72_004170 (A0A7W9Y969), HNQ72_004169 (A0A7W9YAS4)
  a quinone + succinate = fumarate + a quinol [RHEA:40523]

Sub-pathway: (S)-malate from fumarate
Step 1 of 1: fumarate hydratase (EC 4.2.1.2). Genes: fumC (HNQ72_000285, A0A7W9Y3I8)
  (S)-malate = fumarate + H2O [RHEA:12460]

Sub-pathway: oxaloacetate from (S)-malate (quinone route)
Step 1 of 1: malate dehydrogenase (quinone) (EC 1.1.5.4). Genes: mqo (HNQ72_000930, A0A7W9Y4Q4)
  (S)-malate + a quinone = a quinol + oxaloacetate [RHEA:46012]

Sub-pathway: isocitrate from oxaloacetate
Step 1 of 2: citrate synthase (unknown stereospecificity) (EC 2.3.3.16); citrate (Si)-synthase (EC 2.3.3.1). Genes: HNQ72_000580 (A0A7X0CYE8)
  oxaloacetate + acetyl-CoA + H2O = citrate + CoA + H(+) [RHEA:16845]
Step 2 of 2: aconitate hydratase (EC 4.2.1.3); 2-methylisocitrate dehydratase (EC 4.2.1.99). Genes: HNQ72_004118 (A0A7X0D1A2)
  citrate = D-threo-isocitrate [RHEA:10336]
  (2S,3R)-3-hydroxybutane-1,2,3-tricarboxylate = 2-methyl-cis-aconitate + H2O [RHEA:17941]

Not placed at a step:
Other members. Genes: HNQ72_004168 (A0A7W9Y964)

Pathway: tricarboxylic acid cycle (carbohydrate metabolism) in Aliirhizobium wenxiniae.
